L-ascorbate biosynthesis via UDP-alpha-D-glucuronate pathway in Lophotis ruficrista

Class: Cofactor biosynthesis. Proteins placed by automatic annotation (unreviewed entries).

Sub-pathway: L-ascorbate from UDP-alpha-D-glucuronate
Step 4 of 4: L-gulonolactone oxidase (EC 1.1.3.8). Genes: Gulo (LOPRUF_R14221, A0A7K8KGP6)
  L-gulono-1,4-lactone + O2 = L-ascorbate + H2O2 + H(+) [RHEA:32363]
